Purine biosynthesis in Mameliella alba KU6B

Genome GCF_011405015.1 (Alphaproteobacteria); 16 of 20 orthologous groups present.

- PurF, Glutamine phosphoribosylpyrophosphate amidotransferase (COG0034; EC 2.4.2.14): KU6B_RS14680 (WP_209037479.1, 499 aa)
- PurD, Phosphoribosylamine-glycine ligase (COG0151; EC 6.3.4.13): KU6B_RS18055 (WP_043138021.1, 421 aa)
- PurN, Folate-dependent phosphoribosylglycinamide formyltransferase (COG0299; EC 2.1.2.2): KU6B_RS13415 (WP_172429997.1, 196 aa)
- PurL1, Phosphoribosylformylglycinamidine (FGAM) synthase, synthetase domain (COG0046; EC 6.3.5.3): KU6B_RS14490 (WP_172430107.1, 719 aa)
- PurL2, Phosphoribosylformylglycinamidine (FGAM) synthase, glutamine amidotransferase domain (COG0047; EC 6.3.5.3): KU6B_RS13485 (WP_172430005.1, 221 aa)
- PurS, Phosphoribosylformylglycinamidine (FGAM) synthase, PurS subunit (COG1828; EC 6.3.5.3): KU6B_RS13495 (WP_043139176.1, 76 aa)
- PurM, Phosphoribosylaminoimidazole (AIR) synthetase (COG0150; EC 6.3.3.1): KU6B_RS13420 (WP_172429998.1, 348 aa)
- PurK, Phosphoribosylaminoimidazole carboxylase (NCAIR synthetase) (COG0026; EC 6.3.4.18): KU6B_RS24625 (WP_172431130.1, 357 aa)
- PurE, Phosphoribosylcarboxyaminoimidazole (NCAIR) mutase (COG0041; EC 5.4.99.18): KU6B_RS24620 (WP_043140869.1, 162 aa)
- PurC, Phosphoribosylaminoimidazole-succinocarboxamide (SAICAR) synthase (COG0152; EC 6.3.2.6): KU6B_RS13525 (WP_043139061.1, 253 aa)
- PurB, Adenylosuccinate lyase (COG0015; EC 4.3.2.2): KU6B_RS09720 (WP_043143288.1, 436 aa)
- PurH, Phosphoribosylaminoimidazolecarboxamide formyltransferase (AICAR transformylase) (COG0138; EC 2.1.2.3): KU6B_RS20770 (WP_172430723.1, 529 aa)
- PurA, Adenylosuccinate synthase (COG0104; EC 6.3.4.4): KU6B_RS18085 (WP_088715468.1, 431 aa)
- GuaB, IMP dehydrogenase/GMP reductase (COG0516; EC 1.1.1.205): KU6B_RS11855 (WP_043145171.1, 482 aa)
- GuaA1, GMP synthase, glutamine amidotransferase domain (COG0518; EC 6.3.5.2): KU6B_RS05575 (WP_172429213.1, 232 aa), KU6B_RS10555 (WP_172429722.1, 231 aa), KU6B_RS14975 (WP_043140068.1, 522 aa), KU6B_RS17220 (WP_172430400.1, 244 aa)
- GuaA2, GMP synthase, PP-ATPase domain/subunit (COG0519; EC 6.3.5.2): KU6B_RS14975 (WP_043140068.1, 522 aa)
Not found in this genome: PurT (COG0027), PurU (COG0788), PurP (COG1759), PurO (COG3363)
